# Alanine, aspartate and glutamate metabolism - Nasonia vitripennis (jewel wasp)
KEGG pathway nvi00250
Organism: Nasonia vitripennis (jewel wasp) (Eukaryotes > Animals > Insects > Hymenoptera)
The steps and any description are KEGG's general ones. This genome's genes are matched to them by orthology.
Class: Metabolism > Amino acid metabolism

[GABA (gamma-Aminobutyrate) shunt (module M00027, complete in this genome)]
(1) L-Glutamate => 4-Aminobutanoate. L-Glutamate <=> 4-Aminobutanoate + CO2 (R00261, EC 4.1.1.15). Catalysed by glutamate decarboxylase: Gad1 (107981196).
(2) 4-Aminobutanoate <=> Succinate semialdehyde. 4-Aminobutanoate + 2-Oxoglutarate <=> Succinate semialdehyde + L-Glutamate (R01648, EC 2.6.1.19). Catalysed by 4-aminobutyrate aminotransferase / (S)-3-amino-2-methylpropionate transaminase: Gabat (100121289).
(3) Succinate semialdehyde => Succinate. Succinate semialdehyde + NAD+ + H2O <=> Succinate + NADH + H+ (R00713, EC 1.2.1.24). Catalysed by succinate-semialdehyde dehydrogenase: Ssadh (100117954).

[Further reactions]
- L-Glutamate <=> Ammonia + 2-Oxoglutarate. L-Glutamate + NAD+ + H2O <=> 2-Oxoglutarate + Ammonia + NADH + H+ (R00243, EC 1.4.1.3). Catalysed by glutamate dehydrogenase (NAD(P)+): Gdh (100123602).
- L-Glutamine + 2-Oxoglutarate => L-Glutamate. 2 L-Glutamate + NAD+ <=> L-Glutamine + 2-Oxoglutarate + NADH + H+ (R00093, EC 1.4.1.14). Catalysed by glutamate synthase (NADH): 100122109.
- L-Glutamate <=> Ammonia + 2-Oxoglutarate. L-Glutamate + NADP+ + H2O <=> 2-Oxoglutarate + Ammonia + NADPH + H+ (R00248, EC 1.4.1.3). Catalysed by glutamate dehydrogenase (NAD(P)+): Gdh.
- L-Glutamate => L-Glutamine. ATP + L-Glutamate + Ammonia <=> ADP + Orthophosphate + L-Glutamine (R00253, EC 6.3.1.2). Catalysed by glutamine synthetase: 100114494.
- L-Glutamine => Ammonia + L-Glutamate. L-Glutamine + H2O <=> L-Glutamate + Ammonia (R00256, EC 3.5.1.2, 6.3.5.5). Catalysed by glutaminase: GLS (100117430); carbamoyl-phosphate synthase / aspartate carbamoyltransferase / dihydroorotase: rudimentary (100678143).
- L-Glutamine => Carbamoyl phosphate. 2 ATP + L-Glutamine + HCO3- + H2O <=> 2 ADP + Orthophosphate + L-Glutamate + Carbamoyl phosphate (R00575, EC 6.3.5.5). Catalysed by carbamoyl-phosphate synthase / aspartate carbamoyltransferase / dihydroorotase: rudimentary.
- L-Glutamine => D-Glucosamine 6-phosphate. L-Glutamine + D-Fructose 6-phosphate <=> L-Glutamate + D-Glucosamine 6-phosphate (R00768, EC 2.6.1.16). Catalysed by glutamine---fructose-6-phosphate transaminase (isomerizing): 100122547.
- L-Glutamine => 5-Phosphoribosylamine. 5-Phosphoribosylamine + Diphosphate + L-Glutamate <=> L-Glutamine + 5-Phospho-alpha-D-ribose 1-diphosphate + H2O (R01072, EC 2.4.2.14). Catalysed by amidophosphoribosyltransferase: 100122121.
- (S)-1-Pyrroline-5-carboxylate <=> L-Glutamate. (S)-1-Pyrroline-5-carboxylate + NAD+ + 2 H2O <=> L-Glutamate + NADH + H+ (R00707, EC 1.2.1.88). Catalysed by 1-pyrroline-5-carboxylate dehydrogenase: P5CDh1 (100116896).
- (S)-1-Pyrroline-5-carboxylate <=> L-Glutamate. (S)-1-Pyrroline-5-carboxylate + NADP+ + 2 H2O <=> L-Glutamate + NADPH + H+ (R00708, EC 1.2.1.88). Catalysed by 1-pyrroline-5-carboxylate dehydrogenase: P5CDh1.
- L-Alanine <=> Pyruvate. L-Alanine + 2-Oxoglutarate <=> Pyruvate + L-Glutamate (R00258, EC 2.6.1.2). Catalysed by alanine transaminase: 100116238.
- L-Alanine => Pyruvate. L-Alanine + Glyoxylate <=> Pyruvate + Glycine (R00369, EC 2.6.1.44). Catalysed by alanine-glyoxylate transaminase / (R)-3-amino-2-methylpropionate-pyruvate transaminase: 100123739; alanine-glyoxylate transaminase / serine-glyoxylate transaminase / serine-pyruvate transaminase: Agxt (100114599), 103316660.
- L-Aspartate <=> Oxaloacetate. L-Aspartate + 2-Oxoglutarate <=> Oxaloacetate + L-Glutamate (R00355, EC 2.6.1.1). Catalysed by aspartate aminotransferase, cytoplasmic: Got1 (100120655); aspartate aminotransferase, mitochondrial: Got2 (100122229).
- D-Aspartate => Oxaloacetate. D-Aspartate + H2O + Oxygen <=> Oxaloacetate + Ammonia + Hydrogen peroxide (R00359, EC 1.4.3.1). Catalysed by D-aspartate oxidase: Daao1 (100115584).
- L-Aspartate <=> L-Asparagine. ATP + L-Aspartate + L-Glutamine + H2O <=> AMP + Diphosphate + L-Asparagine + L-Glutamate (R00578, EC 6.3.5.4). Catalysed by asparagine synthase (glutamine-hydrolysing): AsnS (100113652).
- L-Aspartate => N6-(1,2-Dicarboxyethyl)-AMP. GTP + IMP + L-Aspartate <=> GDP + Orthophosphate + N6-(1,2-Dicarboxyethyl)-AMP (R01135, EC 6.3.4.4). Catalysed by adenylosuccinate synthase: 100116750, 103315857.
- N6-(1,2-Dicarboxyethyl)-AMP => Fumarate. N6-(1,2-Dicarboxyethyl)-AMP <=> Fumarate + AMP (R01083, EC 4.3.2.2). Catalysed by adenylosuccinate lyase: Adsl (100124133).
- L-Aspartate => N-Carbamoyl-L-aspartate. Carbamoyl phosphate + L-Aspartate <=> Orthophosphate + N-Carbamoyl-L-aspartate (R01397, EC 2.1.3.2). Catalysed by carbamoyl-phosphate synthase / aspartate carbamoyltransferase / dihydroorotase: rudimentary.
- L-Aspartate => N-(L-Arginino)succinate. ATP + L-Citrulline + L-Aspartate <=> AMP + Diphosphate + N-(L-Arginino)succinate (R01954, EC 6.3.4.5). Catalysed by argininosuccinate synthase: Ass (100119510).
- N-(L-Arginino)succinate => Fumarate. N-(L-Arginino)succinate <=> Fumarate + L-Arginine (R01086, EC 4.3.2.1). Catalysed by argininosuccinate lyase: Argl (100121658).

[Modules complete in this genome]
- GABA (gamma-Aminobutyrate) shunt (M00027)
